Organism: Citrifermentans bemidjiense Bem. Proteins placed by automatic annotation (unreviewed entries).

Other members. Genes: shc (Gbem_3360, B5EAL6)

Pathway: hopanoid biosynthesis (secondary metabolite biosynthesis) in Citrifermentans bemidjiense Bem.
